MapMan bin: Protein homeostasis > ubiquitin-proteasome system > ubiquitin-fold protein conjugation > Cullin-based ubiquitylation complexes > SKP1-CUL1-FBX (SCF) E3 ubiquitin ligase complexes > F-BOX substrate adaptor activities > substrate adaptor (UFO)
Species: Chenopodium quinoa
Database: MapMan bin assignment (PLAZA 5.0)
Identifier: 19.2.2.8.1.4.1
Parent bin: Protein homeostasis > ubiquitin-proteasome system > ubiquitin-fold protein conjugation > Cullin-based ubiquitylation complexes > SKP1-CUL1-FBX (SCF) E3 ubiquitin ligase complexes > F-BOX substrate adaptor activities

Genes assigned to this bin (2):
- AUR62019478
- AUR62036157
